L-serine biosynthesis in Fodinibius salinus

Class: Amino-acid biosynthesis. Proteins placed by automatic annotation (unreviewed entries).

Sub-pathway: L-serine from 3-phospho-D-glycerate
Step 1 of 3: phosphoglycerate dehydrogenase (EC 1.1.1.95); 2-oxoglutarate reductase (EC 1.1.1.399). Genes: LX73_2351 (A0A5D3YK44)
  (2R)-3-phosphoglycerate + NAD(+) = 3-phosphooxypyruvate + NADH + H(+) [RHEA:12641]
  (R)-2-hydroxyglutarate + NAD(+) = 2-oxoglutarate + NADH + H(+) [RHEA:49612]
Step 2 of 3: phosphoserine transaminase (EC 2.6.1.52). Genes: serC (LX73_1885, A0A5D3YGS6)
  O-phospho-L-serine + 2-oxoglutarate = 3-phosphooxypyruvate + L-glutamate [RHEA:14329]
  4-(phosphooxy)-L-threonine + 2-oxoglutarate = (R)-3-hydroxy-2-oxo-4-phosphooxybutanoate + L-glutamate [RHEA:16573]
